Organism: Mus musculus (translated from human by orthology)
Evidence: text mining, prediction, high-throughput screens or automatic expansion of pathway diagrams; not curated as such by hand

Text-mined or predicted regulation:
Phosphorylation at Ser341 by Clk1 [PhosphoNetworks]; Map2k4 [PhosphoNetworks]
Phosphorylation at Thr365 by Aurkb [PhosphoNetworks]; Pak1 [PhosphoNetworks]; Pik3c3 [PhosphoNetworks]; Rps6ka5 [PhosphoNetworks]; Srpk1 [PhosphoNetworks]
Phosphorylation at Ser367 by Nuak1 [PhosphoNetworks]; Prkaca [PhosphoNetworks]
Phosphorylation at Ser402 by Chek2 [NCI-PID, REACH; PMID 16163388, 26095524, 28690977, 29065514]; Clk1 [PhosphoNetworks]

Target: Mdm4
Identifier: O35618
Protein name: Protein Mdm4